PS > carbon concentrating mechanism
Physcomitrium patens, MapMan bin assignment (MapMan 3, cosmoss V1.6)

Identifier: 1.5
Parent bin: PS
Child terms with annotated genes: PS > carbon concentrating mechanism > algal (28)

PS > carbon concentrating mechanism > algal (28):
Pp1s105_137V6.1 Pp1s121_149V6.1 Pp1s122_170V6.1 Pp1s12_186V6.1 Pp1s12_186V6.2 Pp1s12_186V6.3 Pp1s136_191V6.1 Pp1s141_29V6.1 Pp1s141_29V6.2 Pp1s141_29V6.3 Pp1s141_29V6.4 Pp1s142_27V6.1 Pp1s143_148V6.1 Pp1s21_257V6.1 Pp1s223_76V6.1 Pp1s224_120V6.1 Pp1s227_1V6.1 Pp1s266_46V6.1 Pp1s293_70V6.1 Pp1s342_31V6.1 Pp1s352_50V6.1 Pp1s402_25V6.1 Pp1s402_25V6.2 Pp1s475_26V6.1 Pp1s518_10V6.1
Pp1s532_4V6.1 Pp1s540_4V6.1 Pp1s75_251V6.1
